Tetrahydrofolate biosynthesis in Cochlearius cochlearius

Class: Cofactor biosynthesis. Proteins placed by automatic annotation (unreviewed entries).

Sub-pathway: 5,6,7,8-tetrahydrofolate from 7,8-dihydrofolate
Step 1 of 1: dihydrofolate reductase (EC 1.5.1.3). Genes: Dhfr (COCCOC_R08653, A0A7K8PV46)
  (6S)-5,6,7,8-tetrahydrofolate + NADP(+) = 7,8-dihydrofolate + NADPH + H(+) [RHEA:15009]
